Organism: Helianthus annuus
Source: MapMan bin assignment (PLAZA 5.0)

HAT histone acetyltransferase module (10):
HanXRQChr03g0060221 HanXRQChr04g0126081 HanXRQChr06g0178201 HanXRQChr07g0194031 HanXRQChr09g0237911 HanXRQChr09g0255491 HanXRQChr10g0281481 HanXRQChr11g0342131 HanXRQChr12g0374021 HanXRQChr15g0486831

DUB histone deubiquitinating module (3):
HanXRQChr11g0334701, HanXRQChr12g0385431, HanXRQChr17g0536381

SPT recruitment module (19):
HanXRQChr01g0000811, HanXRQChr02g0033771, HanXRQChr03g0070011, HanXRQChr04g0094421, HanXRQChr04g0094601, HanXRQChr04g0099971, HanXRQChr05g0157511, HanXRQChr05g0162901, HanXRQChr06g0170531, HanXRQChr07g0189991, HanXRQChr09g0274291, HanXRQChr10g0280571, HanXRQChr10g0292801, HanXRQChr10g0311861, HanXRQChr12g0360181, HanXRQChr12g0373181, HanXRQChr13g0414661, HanXRQChr14g0441401, HanXRQChr14g0441931

Component CHR5 (2):
HanXRQChr12g0357371, HanXRQChr14g0433041

MapMan bin: RNA biosynthesis > RNA polymerase II-dependent transcription > transcription co-activation > SAGA complex
Identifier: 15.3.4.3
Parent bin: RNA biosynthesis > RNA polymerase II-dependent transcription > transcription co-activation
Child terms with annotated genes: RNA biosynthesis > RNA polymerase II-dependent transcription > transcription co-activation > SAGA complex > HAT histone acetyltransferase module (10); RNA biosynthesis > RNA polymerase II-dependent transcription > transcription co-activation > SAGA complex > DUB histone deubiquitinating module (3); RNA biosynthesis > RNA polymerase II-dependent transcription > transcription co-activation > SAGA complex > SPT recruitment module (19); RNA biosynthesis > RNA polymerase II-dependent transcription > transcription co-activation > SAGA complex > component CHR5 (2)
